Amino acids and related molecules in Micromonospora carbonacea DSM 43168
Subsystem of EMBL GEMs Micromonospora carbonacea DSM 43168, a genome-scale metabolic model of Micromonospora carbonacea DSM 43168. It holds 9 reactions and 4 genes.
The model file names no subsystems; reactions are grouped by the subsystem or pathway that their identifiers have in BiGG, VMH, KEGG or MetaCyc, so a group may be only a fragment of its pathway.

1. Dihydroxy acid dehydratase  2 3 dihydroxy 3 methylpentanoate
   (R)-2,3-Dihydroxy-3-methylpentanoate => H2O + R 2 Oxo 3 methylpentanoate  (cytosol)

2. Isoleucine dehydrogenase, EC 1.4.1.20, 1.4.1.9
   H2O + L-Isoleucine + NAD+ <=> H+ + NADH + Ammonium + R 2 Oxo 3 methylpentanoate  (cytosol)
   Genes: WP_074475584.1

3. Imidazolonepropionase, EC 3.5.2, 3.5.2.7
   H2O + 4-Imidazolone-5-propanoate => N-Formimidoyl-L-glutamate  (cytosol)
   Genes: WP_074474021.1

4. Formimidoylglutamase, EC 3.5.3.8
   H2O + N-Formimidoyl-L-glutamate => L-Glutamate + Formamide  (cytosol)

5. Ornithine transacetylase, EC 2.3.1.35
   N2-Acetyl-L-ornithine + L-Glutamate <=> N-Acetyl-L-glutamate + L Ornithine  (cytosol)

6. Ornithine transaminase, EC 2.6.1.13
   2-Oxoglutarate + L Ornithine => L-Glutamate + L-Glutamate 5-semialdehyde  (cytosol)
   Genes: WP_074472726.1

7. 5 deoxyribos 5 ylhomocysteinase, EC 4.4.1.21
   H2O + S-Ribosyl-L-homocysteine => L-Homocysteine + D-Ribose  (cytosol)

8. O succinylhomoserine lyase  methanethiol, EC 4.2.99.9
   O-Succinyl-L-homoserine + Methanethiol => H+ + L-Methionine + Succinate  (cytosol)

9. Tryptophanase  L cysteine, EC 4.4.1.1, 4.4.1.28, 4.4.1.8
   L-Cysteine + H2O => H+ + Hydrogen sulfide + Ammonium + Pyruvate  (cytosol)
   Genes: WP_074479322.1

Genes: WP_074475584.1, WP_074474021.1, WP_074472726.1, WP_074479322.1